One subsystem of Lelliottia_amnigena_S20_bc20_testmultiplegenomes (TheMEMOLab/SalmonMicrobialGenomeAtlas_SMGA), a genome-scale metabolic model of Lelliottia amnigena: 3 reactions and 6 genes.
The model file names no subsystems; reactions are grouped by the subsystem or pathway that their identifiers have in BiGG, VMH, KEGG or MetaCyc, so a group may be only a fragment of its pathway.

1. L Lysine 2 3 aminomutase, EC 5.4.3.2
   L-Lysine <-> (3S)-3,6-Diaminohexanoate  (cytosol)
   Genes: Lelliottia_amnigena_S20_bc20__testmultiplegenomes.RAST.CDS.4914 or Lelliottia_amnigena_S20_bc20__testmultiplegenomes.RAST.CDS.4913

2. L lysine carboxy lyase cadaverine forming, EC 4.1.1.18
   H+ + L-Lysine -> CO2 + 1,5-Diaminopentane  (cytosol)
   Genes: Lelliottia_amnigena_S20_bc20__testmultiplegenomes.RAST.CDS.478 or Lelliottia_amnigena_S20_bc20__testmultiplegenomes.RAST.CDS.481 or Lelliottia_amnigena_S20_bc20__testmultiplegenomes.RAST.CDS.480 or Lelliottia_amnigena_S20_bc20__testmultiplegenomes.RAST.CDS.479

3. R04175
   6-Amino-2-oxohexanoate -> H2O + H+ + Delta1-Piperideine-2-carboxylate  (cytosol)
   Genes: unknown gene

Genes: Lelliottia_amnigena_S20_bc20__testmultiplegenomes.RAST.CDS.4914, Lelliottia_amnigena_S20_bc20__testmultiplegenomes.RAST.CDS.4913, Lelliottia_amnigena_S20_bc20__testmultiplegenomes.RAST.CDS.478, Lelliottia_amnigena_S20_bc20__testmultiplegenomes.RAST.CDS.481, Lelliottia_amnigena_S20_bc20__testmultiplegenomes.RAST.CDS.480, Lelliottia_amnigena_S20_bc20__testmultiplegenomes.RAST.CDS.479

Subsystem: Lysine degradation